# Coenzyme metabolism > FMN/FAD biosynthesis > riboflavin synthase (RibC)

Organism: Cyanidioschyzon merolae
Source: MapMan bin assignment (Mercator4 X4, Ensembl Plants 39)

Genes assigned to this bin (1):
- CYME_CML247C (riboflavin synthase alpha chain)

Identifier: 7.10.7
Parent bin: Coenzyme metabolism > FMN/FAD biosynthesis
